One subsystem of EMBL GEMs Microvirgula aerodenitrificans DSM 15089, a genome-scale metabolic model of Microvirgula aerodenitrificans DSM 15089: 10 reactions and 6 genes.
The model file names no subsystems; reactions are grouped by the subsystem or pathway that their identifiers have in BiGG, VMH, KEGG or MetaCyc, so a group may be only a fragment of its pathway.

1. 4-(2-Aminoethyl)-1,2-benzenediol:oxygen oxidoreductase(deaminating)(flavin-containing), EC 1.4.99.4
   Dopamine + H2O + O2 -> 3,4-Dihydroxyphenylacetaldehyde + Hydrogen peroxide + Ammonium  (periplasm)

2. Allantoinase, EC 3.5.2.5
   Allantoin + H2O -> Allantoate + H+  (cytosol)
   Genes: WP_028497758.1

3. Carbamate kinase, EC 2.7.2.2
   ATP + CO2 + Ammonium <-> ADP + Carbamoyl phosphate + 2 H+  (cytosol)
   Genes: WP_036385049.1

4. Cyanate aminohydrolase, EC 4.2.1.104
   Cyanate + 3 H+ + Bicarbonate -> 2 CO2 + Ammonium  (cytosol)

5. GLYCL 2, EC 2.1.2.10
   CO2 + 5,10-Methylenetetrahydrofolate + Nicotinamide adenine dinucleotide - reduced + Ammonium -> Glycine + Nicotinamide adenine dinucleotide + 5,6,7,8-Tetrahydrofolate  (cytosol)
   Genes: WP_028497895.1

6. Carboxylic acid dissociation
   CO2 + H2O <-> Carbonic acid  (cytosol)
   Genes: WP_028500105.1

7. Nitrate reductase (Cytochrome c) periplasmic
   4 H+ [cytosol] + Nitrate [cytosol] + 2 Ferrocytochrome C [cytosol] -> H2O [cytosol] + Nitrite [cytosol] + 2 H+ [periplasm] + 2 Ferricytochrome c [cytosol]

8. Ferredoxin-Nitrite Reductase, EC 1.7.7.1
   8 H+ + Nitrite + 6 Reduced ferredoxin -> 2 H2O + Ammonium + 6 Oxidized ferredoxin  (cytosol)

9. Nitric Oxide reductase (cytochrome b) periplasmic
   Menaquinol 8 [cytosol] + 2 Nitric oxide [periplasm] -> Menaquinone 8 [cytosol] + H2O [periplasm] + Nitrous oxide [periplasm]
   Genes: WP_028500562.1

10. Ureidoglycolate hydrolase, EC 3.5.3.19
   2 H+ + H2O + (-)-Ureidoglycolate -> CO2 + Glyoxylate + 2 Ammonium  (cytosol)
   Genes: WP_051528837.1

Subsystem: Nitrogen metabolism